One subsystem of Lelliottia_amnigena_S37_bc37_testmultiplegenomes (TheMEMOLab/SalmonMicrobialGenomeAtlas_SMGA), a genome-scale metabolic model of Lelliottia amnigena: 8 reactions and 27 genes.

reaction | equation | compartment | EC | gene rule | PMID
(5-Glutamyl)-peptide:amino-acid 5-glutamyltransferase | L-3-Cyanoalanine + L-glutamate + H+ ⇌ gamma-Glutamyl-beta-cyanoalanine + H2O | cytosol | - | Lelliottia_amnigena_S37_bc37__testmultiplegenomes.RAST.CDS.2211 or Lelliottia_amnigena_S37_bc37__testmultiplegenomes.RAST.CDS.517 or Lelliottia_amnigena_S37_bc37__testmultiplegenomes.RAST.CDS.518 | -
(5-Glutamyl)-peptide:amino-acid 5-glutamyltransferase | L-3-Cyanoalanine + L-glutamate + 2 H+ → gamma-Glutamyl-3-aminopropiononitrile + CO2 + H2O | cytosol | - | Lelliottia_amnigena_S37_bc37__testmultiplegenomes.RAST.CDS.518 or Lelliottia_amnigena_S37_bc37__testmultiplegenomes.RAST.CDS.2211 or Lelliottia_amnigena_S37_bc37__testmultiplegenomes.RAST.CDS.517 | -
Alanyl Aminopeptidase (Cys-Gly) | L-cysteinylglycine + H2O → L-cysteine + Glycine | cytosol | 3.4.11.1, 3.4.11.2, 3.4.11.23 | (Lelliottia_amnigena_S37_bc37__testmultiplegenomes.RAST.CDS.600 or Lelliottia_amnigena_S37_bc37__testmultiplegenomes.RAST.CDS.6656) or (Lelliottia_amnigena_S37_bc37__testmultiplegenomes.RAST.CDS.6423 or Lelliottia_amnigena_S37_bc37__testmultiplegenomes.RAST.CDS.6422 or Lelliottia_amnigena_S37_bc37__testmultiplegenomes.RAST.CDS.6421) or (Lelliottia_amnigena_S37_bc37__testmultiplegenomes.RAST.CDS.6592 or Lelliottia_amnigena_S37_bc37__testmultiplegenomes.RAST.CDS.6594 or Lelliottia_amnigena_S37_bc37__testmultiplegenomes.RAST.CDS.6593) or (Lelliottia_amnigena_S37_bc37__testmultiplegenomes.RAST.CDS.5228 or Lelliottia_amnigena_S37_bc37__testmultiplegenomes.RAST.CDS.2549 or Lelliottia_amnigena_S37_bc37__testmultiplegenomes.RAST.CDS.5226 or Lelliottia_amnigena_S37_bc37__testmultiplegenomes.RAST.CDS.2547 or Lelliottia_amnigena_S37_bc37__testmultiplegenomes.RAST.CDS.5229 or Lelliottia_amnigena_S37_bc37__testmultiplegenomes.RAST.CDS.2548 or Lelliottia_amnigena_S37_bc37__testmultiplegenomes.RAST.CDS.5230 or Lelliottia_amnigena_S37_bc37__testmultiplegenomes.RAST.CDS.5227) or (Lelliottia_amnigena_S37_bc37__testmultiplegenomes.RAST.CDS.6421 or Lelliottia_amnigena_S37_bc37__testmultiplegenomes.RAST.CDS.6423 or Lelliottia_amnigena_S37_bc37__testmultiplegenomes.RAST.CDS.6422) or Lelliottia_amnigena_S37_bc37__testmultiplegenomes.RAST.CDS.5320 | -
Gamma-Glutamylcysteine Synthetase | ATP + L-cysteine + L-glutamate → ADP + gamma-L-Glutamyl-L-cysteine + H+ + phosphate | cytosol | 6.3.2.2 | Lelliottia_amnigena_S37_bc37__testmultiplegenomes.RAST.CDS.5606 | -
Glutathione Synthetase | ATP + gamma-L-Glutamyl-L-cysteine + Glycine → ADP + Reduced glutathione + H+ + phosphate | cytosol | 6.3.2.3 | Lelliottia_amnigena_S37_bc37__testmultiplegenomes.RAST.CDS.5874 or Lelliottia_amnigena_S37_bc37__testmultiplegenomes.RAST.CDS.5875 | -
Glutathione Peroxidase | 2 Reduced glutathione + Hydrogen peroxide → Oxidized glutathione + 2 H2O | cytosol | - | Lelliottia_amnigena_S37_bc37__testmultiplegenomes.RAST.CDS.2999 or Lelliottia_amnigena_S37_bc37__testmultiplegenomes.RAST.CDS.4843 | -
glutathione disulfide reductase | 2 Reduced glutathione + NADP+ ⇌ Oxidized glutathione + H+ + NADPH | cytosol | - | Lelliottia_amnigena_S37_bc37__testmultiplegenomes.RAST.CDS.2119 or Lelliottia_amnigena_S37_bc37__testmultiplegenomes.RAST.CDS.2118 | -
Gamma-glutamyltransferase | L-cysteinylglycine + L-glutamate → Reduced glutathione + H2O | cytosol | - | Lelliottia_amnigena_S37_bc37__testmultiplegenomes.RAST.CDS.2211 or Lelliottia_amnigena_S37_bc37__testmultiplegenomes.RAST.CDS.517 or Lelliottia_amnigena_S37_bc37__testmultiplegenomes.RAST.CDS.518 | -

Genes: Lelliottia_amnigena_S37_bc37__testmultiplegenomes.RAST.CDS.2211, Lelliottia_amnigena_S37_bc37__testmultiplegenomes.RAST.CDS.517, Lelliottia_amnigena_S37_bc37__testmultiplegenomes.RAST.CDS.518, Lelliottia_amnigena_S37_bc37__testmultiplegenomes.RAST.CDS.600, Lelliottia_amnigena_S37_bc37__testmultiplegenomes.RAST.CDS.6656, Lelliottia_amnigena_S37_bc37__testmultiplegenomes.RAST.CDS.6423, Lelliottia_amnigena_S37_bc37__testmultiplegenomes.RAST.CDS.6422, Lelliottia_amnigena_S37_bc37__testmultiplegenomes.RAST.CDS.6421, Lelliottia_amnigena_S37_bc37__testmultiplegenomes.RAST.CDS.6592, Lelliottia_amnigena_S37_bc37__testmultiplegenomes.RAST.CDS.6594, Lelliottia_amnigena_S37_bc37__testmultiplegenomes.RAST.CDS.6593, Lelliottia_amnigena_S37_bc37__testmultiplegenomes.RAST.CDS.5228, Lelliottia_amnigena_S37_bc37__testmultiplegenomes.RAST.CDS.2549, Lelliottia_amnigena_S37_bc37__testmultiplegenomes.RAST.CDS.5226, Lelliottia_amnigena_S37_bc37__testmultiplegenomes.RAST.CDS.2547, Lelliottia_amnigena_S37_bc37__testmultiplegenomes.RAST.CDS.5229, Lelliottia_amnigena_S37_bc37__testmultiplegenomes.RAST.CDS.2548, Lelliottia_amnigena_S37_bc37__testmultiplegenomes.RAST.CDS.5230, Lelliottia_amnigena_S37_bc37__testmultiplegenomes.RAST.CDS.5227, Lelliottia_amnigena_S37_bc37__testmultiplegenomes.RAST.CDS.5320, Lelliottia_amnigena_S37_bc37__testmultiplegenomes.RAST.CDS.5606, Lelliottia_amnigena_S37_bc37__testmultiplegenomes.RAST.CDS.2999, Lelliottia_amnigena_S37_bc37__testmultiplegenomes.RAST.CDS.4843, Lelliottia_amnigena_S37_bc37__testmultiplegenomes.RAST.CDS.2119, Lelliottia_amnigena_S37_bc37__testmultiplegenomes.RAST.CDS.2118, Lelliottia_amnigena_S37_bc37__testmultiplegenomes.RAST.CDS.5874, Lelliottia_amnigena_S37_bc37__testmultiplegenomes.RAST.CDS.5875

Subsystem: Glutathione metabolism